Regulon: SapurV1A.0004s0630 targets
Species: Salix purpurea
Database: PlantRegMap
Method: promoter motif matches that lie in conserved elements or pass the FunTFBS conservation filter

Targets with a functional binding site (FunTFBS) (98):
SapurV1A.0229s0140 SapurV1A.0045s0090 SapurV1A.0863s0090 SapurV1A.3839s0010 SapurV1A.0095s0160 SapurV1A.0475s0130 SapurV1A.0014s0910 SapurV1A.1388s0040 SapurV1A.0041s0600 SapurV1A.0598s0070 SapurV1A.0594s0150 SapurV1A.0056s0290 SapurV1A.0399s0080 SapurV1A.0956s0090 SapurV1A.1308s0030 SapurV1A.0060s0370 SapurV1A.0729s0240 SapurV1A.0064s0080 SapurV1A.3815s0020 SapurV1A.0122s0010 SapurV1A.0514s0100 SapurV1A.0122s0020 SapurV1A.0007s0570 SapurV1A.0251s0200 SapurV1A.0312s0140
SapurV1A.0684s0010 SapurV1A.0444s0110 SapurV1A.0412s0210 SapurV1A.0266s0430 SapurV1A.0342s0160 SapurV1A.1023s0090 SapurV1A.2339s0010 SapurV1A.0294s0080 SapurV1A.0001s1810 SapurV1A.0282s0110 SapurV1A.0499s0250 SapurV1A.0984s0090 SapurV1A.0651s0130 SapurV1A.0641s0130 SapurV1A.0241s0240 SapurV1A.0010s0920 SapurV1A.0019s1150 SapurV1A.0167s0170 SapurV1A.0117s0210 SapurV1A.0814s0080 SapurV1A.0240s0140 SapurV1A.0494s0090 SapurV1A.0587s0220 SapurV1A.1262s0010 SapurV1A.0227s0080
SapurV1A.0668s0070 SapurV1A.0203s0130 SapurV1A.0253s0140 SapurV1A.0530s0080 SapurV1A.1536s0040 SapurV1A.0229s0310 SapurV1A.0444s0090 SapurV1A.0023s0770 SapurV1A.0928s0060 SapurV1A.0105s0140 SapurV1A.0162s0090 SapurV1A.0032s0470 SapurV1A.0488s0010 SapurV1A.0632s0170 SapurV1A.0266s0480 SapurV1A.1537s0050 SapurV1A.0091s0060 SapurV1A.1998s0050 SapurV1A.0044s0180 SapurV1A.0302s0260 SapurV1A.0220s0090 SapurV1A.1172s0020 SapurV1A.0025s0880 SapurV1A.0012s0580 SapurV1A.0186s0060
SapurV1A.0015s0350 SapurV1A.0056s0070 SapurV1A.1804s0040 SapurV1A.0344s0280 SapurV1A.0017s0330 SapurV1A.0167s0310 SapurV1A.0253s0210 SapurV1A.2847s0030 SapurV1A.0016s0680 SapurV1A.0129s0360 SapurV1A.0226s0270 SapurV1A.1110s0030 SapurV1A.0664s0070 SapurV1A.0048s0310 SapurV1A.0933s0150 SapurV1A.0268s0230 SapurV1A.0110s0410 SapurV1A.0205s0200 SapurV1A.0035s0440 SapurV1A.2025s0010 SapurV1A.1424s0010 SapurV1A.0001s0330 SapurV1A.1945s0030

Targets with a motif in a conserved element (224):
SapurV1A.0002s0350, SapurV1A.0002s0380, SapurV1A.0002s0840, SapurV1A.0002s0860, SapurV1A.0003s0170, SapurV1A.0003s0350, SapurV1A.0004s0480, SapurV1A.0004s0640, SapurV1A.0005s0040, SapurV1A.0005s0990, SapurV1A.0006s1140, SapurV1A.0007s0230, SapurV1A.0007s1160, SapurV1A.0009s0360, SapurV1A.0009s1180, SapurV1A.0010s0280, SapurV1A.0013s0970, SapurV1A.0014s0250, SapurV1A.0015s0380, SapurV1A.0016s0490, SapurV1A.0018s0700, SapurV1A.0019s0670, SapurV1A.0021s0770, SapurV1A.0023s0530, SapurV1A.0023s1020,
SapurV1A.0024s0340, SapurV1A.0024s0620, SapurV1A.0025s0520, SapurV1A.0027s0720, SapurV1A.0027s0730, SapurV1A.0032s0550, SapurV1A.0033s0660, SapurV1A.0038s0180, SapurV1A.0039s0300, SapurV1A.0039s0500, SapurV1A.0041s0460, SapurV1A.0041s0530, SapurV1A.0041s0800, SapurV1A.0050s0450, SapurV1A.0052s0450, SapurV1A.0054s0320, SapurV1A.0056s0400, SapurV1A.0060s0530, SapurV1A.0069s0050, SapurV1A.0069s0360, SapurV1A.0070s0200, SapurV1A.0072s0060, SapurV1A.0072s0530, SapurV1A.0075s0010, SapurV1A.0075s0050,
SapurV1A.0076s0030, SapurV1A.0081s0600, SapurV1A.0082s0470, SapurV1A.0086s0270, SapurV1A.0087s0080, SapurV1A.0090s0490, SapurV1A.0091s0150, SapurV1A.0100s0110, SapurV1A.0101s0170, SapurV1A.0105s0090, SapurV1A.0106s0150, SapurV1A.0107s0290, SapurV1A.0110s0290, SapurV1A.0114s0470, SapurV1A.0116s0210, SapurV1A.0130s0230, SapurV1A.0130s0370, SapurV1A.0152s0380, SapurV1A.0159s0160, SapurV1A.0161s0260, SapurV1A.0162s0060, SapurV1A.0164s0320, SapurV1A.0166s0220, SapurV1A.0186s0210, SapurV1A.0188s0250,
SapurV1A.0209s0050, SapurV1A.0231s0220, SapurV1A.0232s0020, SapurV1A.0239s0310, SapurV1A.0242s0040, SapurV1A.0247s0100, SapurV1A.0248s0060, SapurV1A.0251s0180, SapurV1A.0251s0250, SapurV1A.0253s0200, SapurV1A.0254s0030, SapurV1A.0255s0070, SapurV1A.0258s0190, SapurV1A.0266s0180, SapurV1A.0266s0200, SapurV1A.0266s0240, SapurV1A.0271s0050, SapurV1A.0281s0140, SapurV1A.0281s0260, SapurV1A.0292s0180, SapurV1A.0294s0150, SapurV1A.0294s0240, SapurV1A.0318s0080, SapurV1A.0320s0080, SapurV1A.0327s0040,
SapurV1A.0335s0080, SapurV1A.0336s0110, SapurV1A.0340s0230, SapurV1A.0345s0280, SapurV1A.0347s0040, SapurV1A.0354s0030, SapurV1A.0356s0310, SapurV1A.0361s0290, SapurV1A.0372s0050, SapurV1A.0374s0180, SapurV1A.0378s0040, SapurV1A.0387s0100, SapurV1A.0403s0020, SapurV1A.0410s0210, SapurV1A.0413s0120, SapurV1A.0418s0100, SapurV1A.0418s0110, SapurV1A.0420s0180, SapurV1A.0429s0230, SapurV1A.0433s0170, SapurV1A.0442s0250, SapurV1A.0446s0220, SapurV1A.0452s0110, SapurV1A.0460s0030, SapurV1A.0466s0150,
SapurV1A.0470s0280, SapurV1A.0476s0230, SapurV1A.0487s0160, SapurV1A.0499s0260, SapurV1A.0505s0170, SapurV1A.0507s0230, SapurV1A.0508s0180, SapurV1A.0544s0010, SapurV1A.0544s0290, SapurV1A.0586s0100, SapurV1A.0595s0070, SapurV1A.0596s0130, SapurV1A.0604s0190, SapurV1A.0604s0280, SapurV1A.0610s0100, SapurV1A.0634s0050, SapurV1A.0648s0150, SapurV1A.0672s0190, SapurV1A.0684s0150, SapurV1A.0722s0220, SapurV1A.0732s0040, SapurV1A.0744s0050, SapurV1A.0754s0150, SapurV1A.0764s0020, SapurV1A.0768s0120,
SapurV1A.0789s0110, SapurV1A.0798s0110, SapurV1A.0799s0130, SapurV1A.0807s0050, SapurV1A.0812s0010, SapurV1A.0843s0050, SapurV1A.0845s0090, SapurV1A.0860s0080, SapurV1A.0886s0030, SapurV1A.0888s0080, SapurV1A.0910s0220, SapurV1A.0929s0020, SapurV1A.0929s0030, SapurV1A.0950s0030, SapurV1A.0973s0110, SapurV1A.0981s0090, SapurV1A.1021s0050, SapurV1A.1023s0020, SapurV1A.1057s0040, SapurV1A.1072s0100, SapurV1A.1087s0050, SapurV1A.1095s0080, SapurV1A.1139s0090, SapurV1A.1167s0020, SapurV1A.1172s0050,
SapurV1A.1190s0010, SapurV1A.1220s0080, SapurV1A.1227s0040, SapurV1A.1242s0040, SapurV1A.1242s0050, SapurV1A.1243s0070, SapurV1A.1250s0030, SapurV1A.1258s0110, SapurV1A.1275s0070, SapurV1A.1344s0030, SapurV1A.1390s0070, SapurV1A.1406s0050, SapurV1A.1460s0090, SapurV1A.1495s0070, SapurV1A.1505s0010, SapurV1A.1510s0030, SapurV1A.1554s0030, SapurV1A.1617s0020, SapurV1A.1764s0020, SapurV1A.1775s0010, SapurV1A.1795s0070, SapurV1A.1808s0010, SapurV1A.1882s0010, SapurV1A.1923s0040, SapurV1A.2056s0010,
SapurV1A.2134s0010, SapurV1A.2162s0010, SapurV1A.2163s0040, SapurV1A.2223s0010, SapurV1A.2374s0030, SapurV1A.2424s0020, SapurV1A.2504s0030, SapurV1A.2600s0010, SapurV1A.2641s0010, SapurV1A.2682s0010, SapurV1A.2838s0020, SapurV1A.2847s0020, SapurV1A.2860s0030, SapurV1A.3069s0030, SapurV1A.3174s0020, SapurV1A.3186s0010, SapurV1A.3209s0030, SapurV1A.3238s0010, SapurV1A.3326s0010, SapurV1A.3371s0010, SapurV1A.3384s0010, SapurV1A.3420s0010, SapurV1A.3696s0010, SapurV1A.4149s0010
